A KEGG organism pathway
Organism: Vibrio japonicus (Prokaryotes > Bacteria > other Gammaproteobacteria > Vibrio)
The steps and any description are KEGG's general ones. This genome's genes are matched to them by orthology.

[Interactions and regulation (reference wiring, genes placed by orthology)]
  NP165_07750 [sapA] binds NP165_07755 [sapB].
  cpxA activates NP165_01140 [cpxR].
  NP165_01140 [cpxR] induces expression of NP165_01425 [amiABC], NP165_16280 [ldtA_B_C_E], NP165_02715 [degP], NP165_00150 [dsbA] and NP165_03020 [PPIA].
  NP165_07765 [sapD] binds NP165_07755 [sapB].
  NP165_07770 [sapF] binds sapC.
  NP165_03345 [acrA]/NP165_12825 [acrA]/NP165_13740 [acrA] binds vexH/NP165_12830 [acrB]/NP165_13735 [acrB].
  The complex of NP165_03345 [acrA]/NP165_12825 [acrA]/NP165_13740 [acrA] + vexH/NP165_12830 [acrB]/NP165_13735 [acrB] binds tolC/NP165_07020 [tolC].
  lpxA activates KDO2-lipid A.

[Genes]
  NP165_19670: phosphoethanolamine--lipid A transferase [K03760; EC 2.7.8.43]
  NP165_07750: ABC transporter substrate-binding protein [K19226]
  NP165_07755: ABC transporter permease subunit [K19227]
  sapC (NP165_07760): peptide ABC transporter permease SapC [K19228]
  NP165_07765: ATP-binding cassette domain-containing protein [K19229]
  NP165_07770: ATP-binding cassette domain-containing protein [K19230]
  cpxA (NP165_01135): envelope stress sensor histidine kinase CpxA [K07640; EC 2.7.13.3]
  NP165_01140: response regulator [K07662]
  NP165_01425: N-acetylmuramoyl-L-alanine amidase [K01448; EC 3.5.1.28]
  NP165_16280: L,D-transpeptidase family protein [K19236]
  NP165_02715: DegQ family serine endoprotease [K04771; EC 3.4.21.107]
  NP165_00150: thiol:disulfide interchange protein DsbA/DsbL [K03673; EC 1.8.4.15]
  NP165_03020: peptidylprolyl isomerase [K03767; EC 5.2.1.8]
  NP165_03345: efflux RND transporter periplasmic adaptor subunit [K03585]
  NP165_12825: efflux RND transporter periplasmic adaptor subunit [K03585]
  NP165_13740: efflux RND transporter periplasmic adaptor subunit [K03585]
  vexH (NP165_03350): vibriobactin export RND transporter permease subunit VexH [K18138]
  NP165_12830: multidrug efflux RND transporter permease subunit [K18138]
  NP165_13735: efflux RND transporter permease subunit [K18138]
  tolC (NP165_02675): outer membrane channel protein TolC [K12340]
  NP165_07020: TolC family protein [K12340]
  lpxA (NP165_03275): acyl-ACP--UDP-N-acetylglucosamine O-acyltransferase [K00677; EC 2.3.1.129]

This pathway is Cationic antimicrobial peptide (CAMP) resistance - Vibrio japonicus.
KEGG pathway vjp01503
Class: Human Diseases > Drug resistance: antimicrobial
